Organism: Halogeometricum limi. Proteins placed by automatic annotation (unreviewed entries).

Sub-pathway: isopentenyl diphosphate from (R)-mevalonate
Step 1 of 3: mevalonate kinase (EC 2.7.1.36). Genes: mvk (SAMN04488124_2636, A0A1I6HZK5)
  (R)-mevalonate + ATP = (R)-5-phosphomevalonate + ADP + H(+) [RHEA:17065]

Pathway: isopentenyl diphosphate biosynthesis via mevalonate pathway (isoprenoid biosynthesis) in Halogeometricum limi.
